GSTF4
Organism: Arabidopsis thaliana
Protein name: Glutathione S-transferase F4

Receptors in cell-cell communication lists:
1. AT1G16260: listed by PlantPhoneDB; from orthologs
2. AT1G17910: listed by PlantPhoneDB; from orthologs
3. AT1G19390: listed by PlantPhoneDB; from orthologs
4. AT1G25390: listed by PlantPhoneDB; from orthologs
5. AT1G69730: listed by PlantPhoneDB; from orthologs
6. AT1G69910: listed by PlantPhoneDB; from orthologs
7. AT2G23450: listed by PlantPhoneDB; from orthologs
8. AT3G25490: listed by PlantPhoneDB; from orthologs
9. AT3G53840: listed by PlantPhoneDB; from orthologs
10. AT4G31100: listed by PlantPhoneDB; from orthologs
11. AT4G31110: listed by PlantPhoneDB; from orthologs
12. AT5G02070: listed by PlantPhoneDB; from orthologs
13. AT5G66790: listed by PlantPhoneDB; from orthologs
14. RFO1: listed by PlantPhoneDB; from orthologs
15. WAK1 (Wall-associated receptor kinase 1): listed by PlantPhoneDB; from orthologs
16. WAK2 (Wall-associated receptor kinase 2): listed by PlantPhoneDB; from orthologs
17. WAK3 (Wall-associated receptor kinase 3): listed by PlantPhoneDB; from orthologs
18. WAK4 (Wall-associated receptor kinase 4): listed by PlantPhoneDB; from orthologs
19. WAK5 (Wall-associated receptor kinase 5): listed by PlantPhoneDB; from orthologs
20. WAKL1 (Wall-associated receptor kinase-like 1): listed by PlantPhoneDB; from orthologs
21. WAKL10 (Wall-associated receptor kinase-like 10): listed by PlantPhoneDB; from orthologs
22. WAKL2 (Wall-associated receptor kinase-like 2): listed by PlantPhoneDB; from orthologs
23. WAKL3 (Wall-associated receptor kinase-like 3): listed by PlantPhoneDB; from orthologs
24. WAKL4 (Wall-associated receptor kinase-like 4): listed by PlantPhoneDB; from orthologs
25. WAKL5 (Wall-associated receptor kinase-like 5): listed by PlantPhoneDB; from orthologs
26. WAKL6 (Wall-associated receptor kinase-like 6): listed by PlantPhoneDB; from orthologs